# Pentose and glucuronate interconversions - Nocardioides seonyuensis
KEGG pathway nsn00040
Organism: Nocardioides seonyuensis (Prokaryotes > Bacteria > Actinomycetota > Nocardioides)
The steps and any description are KEGG's general ones. This genome's genes are matched to them by orthology.
Only part of this genome's gene assignments is listed here.
Class: Metabolism > Carbohydrate metabolism

Reactions:
- UDP-glucose <=> UDP-glucuronate. UDP-glucose + H2O + 2 NAD+ <=> UDP-glucuronate + 2 NADH + 2 H+ (R00286, EC 1.1.1.22). Catalysed by UDPglucose 6-dehydrogenase: EXE58_08605.
- D-Glucose 1-phosphate => UDP-glucose. UTP + D-Glucose 1-phosphate <=> Diphosphate + UDP-glucose (R00289, EC 2.7.7.9). Catalysed by UTP--glucose-1-phosphate uridylyltransferase: EXE58_11455.
- D-Ribulose 5-phosphate <=> D-Xylulose 5-phosphate (R01529, EC 5.1.3.1). Catalysed by ribulose-phosphate 3-epimerase: rpe (EXE58_17050).
